Pathway: Arginine biosynthesis - Lentisphaerae bacterium WC36
KEGG pathway lbac00220
Organism: Lentisphaerae bacterium WC36 (Prokaryotes > Bacteria > Lentisphaerota > unclassified Lentisphaerota)
Genes are placed on KEGG's reference pathway by orthology. The organism may not use every step.
Only part of this genome's gene assignments is listed here.
Class: Metabolism > Amino acid metabolism

Ornithine biosynthesis, glutamate => ornithine (module M00028, complete in this genome):
Step 1: L-Glutamate => N-Acetyl-L-glutamate. Reaction R00259.
Step 2: N-Acetyl-L-glutamate => N-Acetyl-L-glutamate 5-phosphate. ATP + N-Acetyl-L-glutamate <=> ADP + N-Acetyl-L-glutamate 5-phosphate (R02649, EC 2.7.2.8). Catalysed by acetylglutamate kinase: argB (LJT99_08360).
Step 3: N-Acetyl-L-glutamate 5-phosphate => N-Acetyl-L-glutamate 5-semialdehyde. N-Acetyl-L-glutamate 5-semialdehyde + Orthophosphate + NADP+ <=> N-Acetyl-L-glutamate 5-phosphate + NADPH + H+ (R03443, EC 1.2.1.38). Catalysed by N-acetyl-gamma-glutamyl-phosphate reductase: argC (LJT99_14095).
Step 4: N-Acetyl-L-glutamate 5-semialdehyde => N-Acetylornithine. N-Acetylornithine + 2-Oxoglutarate <=> N-Acetyl-L-glutamate 5-semialdehyde + L-Glutamate (R02283, EC 2.6.1.11). Catalysed by acetylornithine/N-succinyldiaminopimelate aminotransferase: LJT99_15940.
Step 5: N-Acetylornithine => L-Ornithine. Reaction R00669 or R02282.

Ornithine-ammonia cycle (module M00978, partly present):
Step 1: Ammonia => L-Glutamine. Reaction R00253.
Step 2: L-Glutamine => Carbamoyl phosphate. 2 ATP + L-Glutamine + HCO3- + H2O <=> 2 ADP + Orthophosphate + L-Glutamate + Carbamoyl phosphate (R00575, EC 6.3.5.5). Catalysed by carbamoyl-phosphate synthase large subunit: carB (LJT99_01310); carbamoyl-phosphate synthase small subunit: carA (LJT99_13175).
Step 3: Carbamoyl phosphate => L-Citrulline. Carbamoyl phosphate + L-Ornithine <=> Orthophosphate + L-Citrulline (R01398, EC 2.1.3.3). Catalysed by ornithine carbamoyltransferase: argF (LJT99_15945).
Step 4: L-Citrulline => N-(L-Arginino)succinate. Reaction R01954.
Step 5: N-(L-Arginino)succinate => L-Arginine. N-(L-Arginino)succinate <=> Fumarate + L-Arginine (R01086, EC 4.3.2.1). Catalysed by argininosuccinate lyase: argH (LJT99_00660).
Step 6: L-Arginine => CO2 + Ammonia. Reaction R13308.

Further reactions:
  L-Glutamine => Ammonia. L-Glutamine + H2O <=> L-Glutamate + Ammonia (R00256, EC 3.5.1.2, 6.3.5.5). Catalysed by carbamoyl-phosphate synthase large subunit: carB; carbamoyl-phosphate synthase small subunit: carA; phosphoribosylformylglycinamidine synthase subunit PurQ / glutaminase: purQ (LJT99_05200).

Modules complete in this genome:
  Ornithine biosynthesis, glutamate => ornithine (M00028)
